Polyunsaturated fatty acid biosynthesis in Microthlaspi erraticum

Class: Lipid metabolism. Proteins placed by automatic annotation (unreviewed entries).

Other members. Genes: MERR_LOCUS1530 (A0A6D2HFB1), MERR_LOCUS2872 (A0A6D2HNI2), MERR_LOCUS3431 (A0A6D2HNN7), MERR_LOCUS6793 (A0A6D2HTI8), MERR_LOCUS13669 (A0A6D2ICF9), MERR_LOCUS14530 (A0A6D2IEK2), MERR_LOCUS13695 (A0A6D2IFV1), MERR_LOCUS15070 (A0A6D2IHN1), MERR_LOCUS13696 (A0A6D2IIJ9), MERR_LOCUS13668 (A0A6D2IMS8), MERR_LOCUS21629 (A0A6D2J3I1), MERR_LOCUS27565 (A0A6D2JK85), MERR_LOCUS25266 (A0A6D2JN33), MERR_LOCUS29190 (A0A6D2JXT2), MERR_LOCUS35407 (A0A6D2K540), MERR_LOCUS35405 (A0A6D2K7P7), MERR_LOCUS35406 (A0A6D2K8T0), MERR_LOCUS45177 (A0A6D2KU41), MERR_LOCUS45171 (A0A6D2KYI9), MERR_LOCUS45173 (A0A6D2KZL8), MERR_LOCUS49352 (A0A6D2LCR0)
